Organism: Secale cereale
Source: MapMan bin assignment (PLAZA 5.0)

Subgroup 1 (1):
GWHGASIY018366

Subgroup 2 (1):
GWHGASIY019068

Subgroup 3 (6):
GWHGASIY020580 GWHGASIY011779 GWHGASIY014773 GWHGASIY039815 GWHGASIY039812 GWHGASIY026676

MapMan bin: Multi-process regulation > phosphatidylinositol and inositol phosphate system > biosynthesis > phosphatidylinositol kinase activities > phosphatidylinositol 4-kinase activities
Identifier: 27.5.1.4.2
Parent bin: Multi-process regulation > phosphatidylinositol and inositol phosphate system > biosynthesis > phosphatidylinositol kinase activities
Child terms with annotated genes: Multi-process regulation > phosphatidylinositol and inositol phosphate system > biosynthesis > phosphatidylinositol kinase activities > phosphatidylinositol 4-kinase activities > phosphatidylinositol 4-kinase (PI4K-alpha) (1); Multi-process regulation > phosphatidylinositol and inositol phosphate system > biosynthesis > phosphatidylinositol kinase activities > phosphatidylinositol 4-kinase activities > phosphatidylinositol 4-kinase (PI4K-beta) (1); Multi-process regulation > phosphatidylinositol and inositol phosphate system > biosynthesis > phosphatidylinositol kinase activities > phosphatidylinositol 4-kinase activities > phosphatidylinositol 4-kinase (PI4K-gamma) (6)
